One subsystem of phaeogem Ectocarpus subulatus, a genome-scale metabolic model of Ectocarpus subulatus: 3 reactions and 10 genes.

1. 2-methylpropanoyl-CoA:enzyme-6-N-(dihydrolipoyl)lysine S-(2-methylpropanoyl)transferase
   isobutanoyl-CoA + an [apo BCAA dehydrogenase E2 protein] N6-dihydrolipoyl-L-lysine <-> an [apo BCAA dehydrogenase E2 protein] N6-S-[2-methylpropanoyl]dihydrolipoyl-L-lysine + CoA  (cytosol)
   Genes: EsuBft1193_7

2. 2-keto-isovalerate dehydrogenase (lipoamide)
   3-methyl-2-oxobutanoate + a [BCAA dehydrogenase E2 protein] N6-lipoyl-L-lysine + H+ <-> an [apo BCAA dehydrogenase E2 protein] N6-S-[2-methylpropanoyl]dihydrolipoyl-L-lysine + CO2  (cytosol)
   Genes: (EsuBft582_8) or (EsuBft1193_8) or (EsuBft356_2) or (EsuBft136_10)

3. RXN-7719
   an [apo BCAA dehydrogenase E2 protein] N6-dihydrolipoyl-L-lysine + NAD+ <-> a [BCAA dehydrogenase E2 protein] N6-lipoyl-L-lysine + NADH + H+  (cytosol)
   Genes: (EsuBft1451_2) or (EsuBft1172_6) or (EsuBft556_9) or (EsuBft1172_7) or (EsuBft1451_3)

Subsystem: 2-oxoisovalerate decarboxylation to isobutanoyl-CoA